A KEGG organism pathway
Organism: Pacificitalea manganoxidans (Prokaryotes > Bacteria > Alphaproteobacteria > Pacificitalea)
Projected from a reference pathway through KEGG orthologs, so not all of it need apply to this organism.

Reactions:
  L-Glutamate => L-Glutamyl 5-phosphate. ATP + L-Glutamate <=> ADP + L-Glutamyl 5-phosphate (R00239, EC 2.7.2.11). Catalysed by glutamate 5-kinase: CBW24_10880.
  L-Glutamyl 5-phosphate => L-Glutamate 5-semialdehyde. L-Glutamate 5-semialdehyde + Orthophosphate + NADP+ <=> L-Glutamyl 5-phosphate + NADPH + H+ (R03313, EC 1.2.1.41). Catalysed by glutamate-5-semialdehyde dehydrogenase: CBW24_09290.

This pathway is Carbapenem biosynthesis - Pacificitalea manganoxidans.
KEGG pathway cmag00332
Class: Metabolism > Biosynthesis of other secondary metabolites
